Organism: Candidatus Arcanibacter lacustris. Proteins placed by automatic annotation (unreviewed entries).

Sub-pathway: heme O from protoheme
Step 1 of 1: heme o synthase (EC 2.5.1.141). Genes: ctaB (SZ25_00834, A0A0F5MPU2)
  heme b + (2E,6E)-farnesyl diphosphate + H2O = Fe(II)-heme o + diphosphate [RHEA:28070]

Pathway: heme O biosynthesis (porphyrin-containing compound metabolism) in Candidatus Arcanibacter lacustris.
